L-methionine biosynthesis via de novo pathway in Betta splendens

Class: Amino-acid biosynthesis. Proteins placed by automatic annotation (unreviewed entries).

Sub-pathway: L-methionine from L-homocysteine (MetH route)
Step 1 of 1: methionine synthase (EC 2.1.1.13). Genes: mtr (A0A6P7LAE9)
  (6S)-5-methyl-5,6,7,8-tetrahydrofolate + L-homocysteine = (6S)-5,6,7,8-tetrahydrofolate + L-methionine [RHEA:11172]

Not placed at a step:
Other members. Genes: zgc:172121 (A0A6P7MGU4), LOC114862603 (A0A6P7NLD4), bhmt (A0A6P7P7C4)
